Carbohydrate-active enzymes of one genome, by CAZy family (locus or protein name [GenBank protein]).
Glycoside Hydrolases (GH) in 56 proteins; GlycosylTransferases (GT) in 22 proteins; Carbohydrate Esterases (CE) in 1 proteins; Carbohydrate-Binding Modules (CBM) in 11 proteins

GH2
  β-galactosidase (LacZ;BL0978) [AAN24786.1]
  BL1775 (fragment) [AAN25558.1]
GH3
  BL1031 [AAN24836.1]
  BL1757 (BglX) [AAN25540.1]
  BL1763 (BglB) (fragment) [AAN25546.1]
GH5
  β-mannosidase (BlMan5B; BL1333) [AAN25133.1]
  BL1761 [AAN25544.1]
GH13
  sucrose phosphorylase (Spl;BL0536) [AAN24362.1]
  BL0907 [AAN24720.1]
  BL1526 (Agl) [AAN25318.1]
  BL0529 (AglA) [AAN24356.1]
  BL0388 [AAN24224.1]
GH20
  BL0056 [AAN23923.1]
GH27
  BL0177 [AAN24032.1]
GH30+CBM13
  BL0157 [AAN24012.1]
GH31
  BL0542 (fragment) [AAN24366.1]
  α-glucosidase (Bl_Glc31; BL1334) [AAN25134.1]
  BL0523 [AAN24351.1]
GH32
  BL0105 (CscA) [AAN23970.1]
GH36
  α-galactosidase I (AgA; BL1518) [AAN25312.1]
GH38
  mannosyl-oligosaccharide α-1,6-mannosidase (Bl_Man38A; BL1327) [AAN25127.1]
  mannosyl-oligosaccharide α-1,2-mannosidase (Bl_Man38B; BL1328) [AAN25128.1]
  mannosyl-oligosaccharide exo-α-1,2-mannosidase (Bl_Man38C; BL1329) [AAN25129.1]
GH42
  BL0259 (BgaB) [AAN24101.1]
  BL1168 (BgA) [AAN24973.1]
GH43
  BL0146 [AAN24005.1]
  BL0158 [AAN24013.1]
  BL0182 [AAN24036.1]
  BL0183 [AAN24037.1]
  BL0184 [AAN24038.1]
  BL0187 [AAN24041.1]
  BL0420 [AAN24257.1]
GH43+CBM22+CBM91
  BL1544 (XynF) [AAN25335.1]
GH51
  BL0181 [AAN24035.1]
  α-L-arabinofuranosidase (AbfA;AbfA1;BL0544) [AAN24368.1]
  BL1138 [AAN24945.1]
  BL1166 (AbfA2) [AAN24971.1]
  BL1611 (AbfA3) [AAN25400.1]
GH53+CBM61
  endogalactanase (YvfO;BL0257) [AAN24099.1]
GH77
  BL1570 (MalQ1) [AAN25361.1]
  BL0527 (MalQ) [AAN24354.1]
GH85+CBM32
  endoglycosidase (EndoBB; Bl_Endo85; BL1335) [AAN25135.1]
GH101+CBM32
  endo-α-N-acetylgalactosaminidase (BL0464) [AAN24297.1]
GH112
  BL1641 [AAN25428.1]
GH121
  β-L-arabinobiosidase (HypBA2; BL0421) [AAN24258.1]
GH125
  mannosyl-oligosaccharide α-1,6-mannosidase (Bl_Man125; BL1338) [AAN25138.1]
GH127
  BL0422 [AAN24259.1]
  BL0174 [AAN24029.1]
GH129
  BL0828 [AAN24642.1]
GH184
  BL0895 [AAN24708.1]
GHnc
  BL1467 [AAN25262.1]
  BL1227 [AAN25033.1]
GT2
  BL0205 [AAN24058.1]
  BL0213 [AAN24065.1]
  BL0215 [AAN24067.1]
  BL0216 [AAN24068.1]
  BL0217 [AAN24069.1]
  BL0235 (Cps2F) [AAN24081.1]
  BL0438 [AAN24275.1]
  BL0566 (fragment) [AAN24390.1]
  BL0672 [AAN24493.1]
  BL1674 [AAN25461.1]
  BL1676 [AAN25463.1]
  BL0045 [AAN23912.1]
GT4
  BL0236 (CpsF) [AAN24082.1]
  BL0826 [AAN24640.1]
  BL1104 [AAN24912.1]
GT28
  BL1323 (MurG) [AAN25123.1]
GT35
  BL0597 (GlgP) [AAN24421.1]
GT51
  BL1215 [AAN25022.1]
  BL0487 [AAN24316.1]
GT119
  BL1322 (FstW) [AAN25122.1]
  BL0586 (RodA) [AAN24410.1]
GTnc
  BL1007 [AAN24815.1]
CE9
  BL1344 (NagA) [AAN25144.1]
CBM22+GH43+CBM6
  BL1543 (XynD) [AAN25334.1]
CBM48+GH13
  BL0982 (GlgX) [AAN24790.1]
  BL0999 (GlgB) [AAN24807.1]
  BL1573 [AAN25364.1]

This is Bifidobacterium longum NCC2705.